Menaquinone biosynthesis in Helicobacter saguini

Class: Quinol/quinone metabolism. Proteins placed by automatic annotation (unreviewed entries).

Sub-pathway: menaquinol from 1,4-dihydroxy-2-naphthoate
Step 2 of 2: demethylmenaquinone methyltransferase (EC 2.1.1.163). Genes: ubiE (LS64_008850, A0A347W315)
  a 2-demethylmenaquinol + S-adenosyl-L-methionine = a menaquinol + S-adenosyl-L-homocysteine + H(+) [RHEA:42640]

Not placed at a step:
Member: cyclic dehypoxanthinyl futalosine synthase (EC 1.21.98.1). Genes: mqnC (LS64_002350, A0A347VU22)
  dehypoxanthine futalosine + S-adenosyl-L-methionine = cyclic dehypoxanthinylfutalosinate + 5'-deoxyadenosine + L-methionine + H(+) [RHEA:33083]
Member: 5,8-dihydroxy-2-naphthoate synthase (EC 4.1.99.29). Genes: mqnD (LS64_006280, A0A347VTJ0)
  cyclic dehypoxanthinylfutalosinate = 1,4-dihydroxy-6-naphthoate + dihydroxyacetone [RHEA:33087]
Other members. Genes: LS64_005080 (A0A347VTU6)
